Organism: Hymenobacter perfusus. Proteins placed by automatic annotation (unreviewed entries).

Member: beta-ketoacyl-[acyl-carrier-protein] synthase III (EC 2.3.1.180). Genes: fabH (EI293_16800, A0A3R9MI92), fabH (EI293_08230, A0A428KDJ9)
  malonyl-[ACP] + acetyl-CoA + H(+) = 3-oxobutanoyl-[ACP] + CO2 + CoA [RHEA:12080]
Member: 3-oxoacyl-[acyl-carrier-protein] reductase (EC 1.1.1.100). Genes: fabG (EI293_15430, A0A428K7K1)
  a (3R)-hydroxyacyl-[ACP] + NADP(+) = a 3-oxoacyl-[ACP] + NADPH + H(+) [RHEA:17397]
Member: beta-ketoacyl-[acyl-carrier-protein] synthase I (EC 2.3.1.41); beta-ketoacyl-[acyl-carrier-protein] synthase II (EC 2.3.1.179). Genes: fabF (EI293_18225, A0A428K383)
  a fatty acyl-[ACP] + malonyl-[ACP] + H(+) = a 3-oxoacyl-[ACP] + holo-[ACP] + CO2 [RHEA:22836]
  (9Z)-hexadecenoyl-[ACP] + malonyl-[ACP] + H(+) = 3-oxo-(11Z)-octadecenoyl-[ACP] + holo-[ACP] + CO2 [RHEA:55040]
Other members. Genes: accB (EI293_08220, A0A3R9NYR5), acpP (EI293_18230, A0A428K3B5)

Pathway: fatty acid biosynthesis (lipid metabolism) in Hymenobacter perfusus.
